# Cell wall organisation > lignin > monolignol biosynthesis > caffeoyl-CoA 3-O-methyltransferase (CCoA-OMT)

Organism: Chenopodium quinoa
Source: MapMan bin assignment (PLAZA 5.0)

Genes assigned to this bin (15):
- AUR62005608
- AUR62005610
- AUR62010245
- AUR62024119
- AUR62024120
- AUR62034785
- LOC110682322 (caffeoyl-CoA O-methyltransferase 1-like)
- LOC110682328 (caffeoyl-CoA O-methyltransferase 5-like)
- LOC110710877 (flavonoid 3',5'-methyltransferase-like)
- LOC110716610 (caffeoyl-CoA O-methyltransferase-like)
- LOC110716716 (probable caffeoyl-CoA O-methyltransferase At4g26220)
- LOC110716799 (caffeoyl-CoA O-methyltransferase-like)
- LOC110716920 (caffeoyl-CoA O-methyltransferase-like)
- LOC110716973 (probable caffeoyl-CoA O-methyltransferase At4g26220)
- LOC110717594 (caffeoyl-CoA O-methyltransferase 1)

Identifier: 21.6.1.4
Parent bin: Cell wall organisation > lignin > monolignol biosynthesis
